Hypericibacter-adhaerens (paromita98/RECONSTRUCTION-OF-GENOME-SCALE-METABOLIC-MODEL): L-phenylalanine degradation III
Organism: Hypericibacter adhaerens
24 reactions and 6 genes.

1. L-Tryptophan:2-oxoglutarate aminotransferase, EC 2.6.1.1, 2.6.1.57, 2.6.1.27
   2-Oxoglutarate + L-Tryptophan ⇌ L-Glutamate + Indolepyruvate  (cytosol)
   Genes: NZ_CP042582_1_1110883_1112049 or NZ_CP042582_1_1936858_1938024 or NZ_CP042582_1_2632796_2633956

2. L-Phenylalanine:2-oxoglutarate aminotransferase, EC 2.6.1.1, 2.6.1.57, 2.6.1.27
   2-Oxoglutarate + L-Phenylalanine ⇌ L-Glutamate + Phenylpyruvate  (cytosol)
   Genes: NZ_CP042582_1_1110883_1112049 or NZ_CP042582_1_1936858_1938024 or NZ_CP042582_1_2632796_2633956

3. 5-Hydroxy-L-tryptophan:2-oxoglutarate aminotransferase, EC 2.6.1.1, 2.6.1.57, 2.6.1.27
   2-Oxoglutarate + 5-Hydroxy-L-tryptophan ⇌ L-Glutamate + 5-Hydroxyindolepyruvate  (cytosol)
   Genes: NZ_CP042582_1_1110883_1112049 or NZ_CP042582_1_1936858_1938024 or NZ_CP042582_1_2632796_2633956

4. L-phenylalanine:pyruvate aminotransferase, EC 2.6.1.58
   Pyruvate + L-Phenylalanine ⇌ L-Alanine + Phenylpyruvate  (cytosol)

5. L-tyrosine:pyruvate aminotransferase, EC 2.6.1.58
   Pyruvate + L-Tyrosine ⇌ L-Alanine + p-hydroxyphenylpyruvate  (cytosol)

6. phenylpyruvate carboxy-lyase (phenylacetaldehyde-forming), EC 4.1.1.43
   H+ + Phenylpyruvate → CO2 + alpha-Tolualdehyde  (cytosol)

7. Phenylethylalcohol:NAD+ oxidoreductase, EC 1.1.1.1
   NAD + 2-phenylethanol ⇌ H+ + NADH + alpha-Tolualdehyde  (cytosol)
   Genes: NZ_CP042582_1_1403109_1404215

8. 3-(indol-3-yl)pyruvate carboxy-lyase [(2-indol-3-yl)acetaldehyde-forming], EC 4.1.1.43
   H+ + Indolepyruvate → CO2 + Indoleacetaldehyde  (cytosol)

9. Ethanol:NAD+ oxidoreductase, EC 1.1.1.1
   NAD + Ethanol ⇌ H+ + NADH + Acetaldehyde  (cytosol)
   Genes: NZ_CP042582_1_1403109_1404215

10. Glycerol:NAD+ oxidoreductase, EC 1.1.1.21, 1.1.1.139
   NAD + Glycerol ⇌ H+ + NADH + D-Glyceraldehyde  (cytosol)
   Genes: NZ_CP042582_1_1403109_1404215 or NZ_CP042582_1_4538686_4539510 or NZ_CP042582_1_4682220_4681402

11. Retinol:NAD+ oxidoreductase, EC 1.1.1.1
   NAD + Retinol ⇌ H+ + NADH + Retinal  (cytosol)
   Genes: NZ_CP042582_1_1403109_1404215

12. Propane-1,3-diol:NAD+ 1-oxidoreductase, EC 1.1.1.1
   H+ + NADH + Propanal ⇌ NAD + Optal  (cytosol)
   Genes: NZ_CP042582_1_1403109_1404215

13. 4-Hydroxyphenylethanol:NAD+ oxidoreductase, EC 1.1.1.1
   NAD + Tyrosol ⇌ H+ + NADH + 4-Hydroxyphenylacetaldehyde  (cytosol)
   Genes: NZ_CP042582_1_1403109_1404215

14. rxn03282, EC 1.1.1.1
   NAD + 5beta-Cholestane-3alpha,7alpha,26-triol ⇌ H+ + NADH + 3alpha,7alpha-Dihydroxy-5beta-cholestan-26-al  (cytosol)
   Genes: NZ_CP042582_1_1403109_1404215

15. 3,4-Dihydroxyphenylethyleneglycol:NAD+ oxidoreductase, EC 1.1.1.1
   NAD + 3,4-Dihydroxyphenylethyleneglycol ⇌ H+ + NADH + 3,4-Dihydroxymandelaldehyde  (cytosol)
   Genes: NZ_CP042582_1_1403109_1404215

16. 3-Methylbutanol:NAD(P) oxidoreductase, EC 1.1.1.1
   NAD + Isoamyl alcohol ⇌ H+ + NADH + 3-Methylbutanal  (cytosol)
   Genes: NZ_CP042582_1_1403109_1404215

17. 1-hydroxymethylnaphthalene:NAD+ oxidoreductase, EC 1.1.1.1
   NAD + 1-Naphthalenemethanol ⇌ H+ + NADH + 1-Naphthaldehyde  (cytosol)
   Genes: NZ_CP042582_1_1403109_1404215

18. (2-naphthyl)methanol:NAD+ oxidoreductase, EC 1.1.1.1
   NAD + (2-Naphthyl)methanol ⇌ H+ + NADH + 2-Naphthaldehyde  (cytosol)
   Genes: NZ_CP042582_1_1403109_1404215

19. Trichloroethanol:NAD+ oxidoreductase, EC 1.1.1.1
   H+ + NADH + Chloral hydrate → H2O + NAD + Trichloroethanol  (cytosol)
   Genes: NZ_CP042582_1_1403109_1404215

20. alcophosphamide:NAD+ oxidoreductase, EC 1.1.1.1
   H+ + NADH + Aldophosphamide ⇌ NAD + Alcophosphamide  (cytosol)
   Genes: NZ_CP042582_1_1403109_1404215

21. 2-phenyl-1,3-propanediol monocarbamate:NAD+ oxidoreductase, EC 1.1.1.1
   NAD + 2-Phenyl-1,3-propanediol monocarbamate ⇌ H+ + NADH + 3-Carbamoyl-2-phenylpropionaldehyde  (cytosol)
   Genes: NZ_CP042582_1_1403109_1404215

22. 4-hydroxy-5-phenyltetrahydro-1,3-oxazin-2-one:NAD+ oxidoreductase, EC 1.1.1.1
   NAD + 4-Hydroxy-5-phenyltetrahydro-1,3-oxazin-2-one ⇌ H+ + NADH + 5-Phenyl-1,3-oxazinane-2,4-dione  (cytosol)
   Genes: NZ_CP042582_1_1403109_1404215

23. trans-3-Chloro-2-propene-1-ol:NAD+ oxidoreductase, EC 1.1.1.1
   NAD + trans-3-Chloro-2-propene-1-ol ⇌ H+ + NADH + 3-Chloroallyl aldehyde  (cytosol)
   Genes: NZ_CP042582_1_1403109_1404215

24. cis-3-Chloro-2-propene-1-ol:NAD+ oxidoreductase, EC 1.1.1.1
   NAD + cis-3-Chloro-2-propene-1-ol ⇌ H+ + NADH + cis-3-Chloroallyl aldehyde  (cytosol)
   Genes: NZ_CP042582_1_1403109_1404215